Organism: Yersinia pestis CO92, genome GCF_000009065.1 (Gammaproteobacteria); 6 of 10 orthologous groups of one pathway present.

- AceF, Pyruvate/2-oxoglutarate dehydrogenase complex, dihydrolipoamide acyltransferase (E2) component (COG0508; EC 2.3.1.12): YPO_RS06555 (WP_002210727.1, 407 aa), YPO_RS18060 (WP_002209330.1, 509 aa)
- PorA, Pyruvate:ferredoxin oxidoreductase or related 2-oxoacid:ferredoxin oxidoreductase, alpha subunit (COG0674; EC 1.2.7.1): YPO_RS12665 (WP_002210993.1, 1177 aa)
- PorB, Pyruvate:ferredoxin oxidoreductase or related 2-oxoacid:ferredoxin oxidoreductase, beta subunit (COG1013; EC 1.2.7.1): YPO_RS12665 (WP_002210993.1, 1177 aa)
- PorG, Pyruvate:ferredoxin oxidoreductase or related 2-oxoacid:ferredoxin oxidoreductase, gamma subunit (COG1014; EC 1.2.7.1): YPO_RS12665 (WP_002210993.1, 1177 aa)
- PflD, Pyruvate-formate lyase (COG1882; EC 2.3.1.54): YPO_RS07905 (WP_002211332.1, 760 aa)
- AceE, Pyruvate dehydrogenase complex, dehydrogenase (E1) component (COG2609; EC 1.2.4.1): YPO_RS18065 (WP_002209329.1, 887 aa)
Not found in this genome: AcoB (COG0022), AcoA (COG1071), PorD (COG1144), PDC1 (COG3961)

Pathway or system: Pyruvate oxidation.
